One subsystem of AGORA2 Bacillus firmus DS1, a genome-scale metabolic model of Bacillus firmus DS1, version 2.01: 169 reactions and 44 genes (part 2 of 2).

86. 14-methyl-3-hydroxy-hexa-decanoyl-ACP hydro-lyase, EC 4.2.1.59
   14-methyl-3-hydroxy-hexa-decanoyl-ACP -> 14-methyl-trans-hexa-dec-2-enoyl-ACP + H2O  (cytosol)
   Genes: g.209412.CDS.1087

87. 14mtpalm2eACP[c][e]:nad[c]P+ oxidoreductase (A-specific), EC 1.3.1.10
   14-methyl-trans-hexa-dec-2-enoyl-ACP + H+ + NADPH -> 14-methyl-hexa-decanoyl-ACP + NADP+  (cytosol)
   Genes: g.209412.CDS.5053

88. 14-methyl-trans-hexa-dec-2-enoyl-ACPNAD+ oxidoreductase (A-specific), EC 1.3.1.9
   14-methyl-trans-hexa-dec-2-enoyl-ACP + H+ + NADH -> 14-methyl-hexa-decanoyl-ACP + NAD+  (cytosol)
   Genes: g.209412.CDS.834

89. 12-methyl-trans-tetra-dec-2-enoyl-ACPNAD+ oxidoreductase (A-specific), EC 1.3.1.9
   12-methyl-trans-tetra-dec-2-enoyl-ACP + H+ + NADH -> 12-methyl-tetra-decanoyl-ACP + NAD+  (cytosol)
   Genes: g.209412.CDS.834

90. 10-methyl-trans-dodec-2-enoyl-ACPNAD+ oxidoreductase (A-specific), EC 1.3.1.9
   10-methyl-trans-dodec-2-enoyl-ACP + H+ + NADH -> 10-methyl-dodecanoyl-ACP + NAD+  (cytosol)
   Genes: g.209412.CDS.834

91. 8-methyl-trans-dec-2-enoyl-ACPNAD+ oxidoreductase (A-specific), EC 1.3.1.9
   8-methyl-trans-dec-2-enoyl-ACP + H+ + NADH -> 8-methyl-decanoyl-ACP + NAD+  (cytosol)
   Genes: g.209412.CDS.834

92. 6-methyl-trans-oct-2-enoyl-ACPNAD+ oxidoreductase (A-specific), EC 1.3.1.9
   6-methyl-trans-oct-2-enoyl-ACP + H+ + NADH -> 6-methyl-octanoyl-ACP + NAD+  (cytosol)
   Genes: g.209412.CDS.834

93. 4-methyl-trans-hex-2-enoyl-ACPNAD+ oxidoreductase (A-specific), EC 1.3.1.9
   4-methyl-trans-hex-2-enoyl-ACP + H+ + NADH -> 4-methyl-hexanoyl-ACP + NAD+  (cytosol)
   Genes: g.209412.CDS.834

94. enoyl-[acyl-carrier-protein] reductase (NADH) (n-C12:1), EC 1.3.1.9
   H+ + NADH + trans-3-cis-5-dodecenoyl-[acyl-carrier protein] -> cis-dodec-5-enoyl-[acyl-carrier protein] (n-C12:1) + NAD+  (cytosol)

95. 3-oxoacyl-[acyl-carrier-protein] synthase (n-C14:1), EC 2.3.1.41
   cis-dodec-5-enoyl-[acyl-carrier protein] (n-C12:1) + H+ + Malonyl-[acyl-carrier protein] -> 3-oxo-cis-myristol-7-eoyl-[acyl-carrier protein] + acyl carrier protein + CO2  (cytosol)

96. 3-hydroxyacyl-CoA dehydratase (3-hydroxyisobutyryl-CoA), EC 4.2.1.17
   2-Methylprop-2-enoyl-CoA + H2O -> (S)-3-Hydroxyisobutyryl-CoA  (cytosol)
   Genes: g.209412.CDS.1487 or g.209412.CDS.350 or g.209412.CDS.4900 or g.209412.CDS.2424 or g.209412.CDS.4809 or g.209412.CDS.2396 or g.209412.CDS.3866

97. 3-hydroxyacyl-CoA ((R)-3-hydroxybutanoyl-CoA), EC 4.2.1.55
   (R)-3-hydroxybutanoyl-CoA(4-) <-> crotonoyl-CoA(4-) + H2O  (cytosol)
   Genes: g.209412.CDS.756

98. 3-hydroxyacyl-CoA dehydratase (3-hydroxybutanoyl-CoA), EC 4.2.1.17
   (S)-3-hydroxybutanoyl-CoA(4-) <-> crotonoyl-CoA(4-) + H2O  (cytosol)
   Genes: g.209412.CDS.3866 or g.209412.CDS.2396 or g.209412.CDS.4809 or g.209412.CDS.2424 or g.209412.CDS.350 or g.209412.CDS.1487 or g.209412.CDS.4900

99. 2-Methylprop-2-enoyl-CoA (2-Methylbut-2-enoyl-CoA), EC 4.2.1.17
   2-methylcrotonoyl-CoA(4-) + H2O <-> (2S,3S)-3-hydroxy-2-methylbutanoyl-CoA(4-)  (cytosol)
   Genes: (g.209412.CDS.2396 or g.209412.CDS.3866 or g.209412.CDS.4809 or g.209412.CDS.2424 or g.209412.CDS.4900 or g.209412.CDS.350 or g.209412.CDS.1487) or g.209412.CDS.1870

100. 3-hydroxyacyl-CoA dehydrogenase (2-Methylacetoacetyl-CoA), EC 1.1.1.35
   (2S,3S)-3-hydroxy-2-methylbutanoyl-CoA(4-) + NAD+ <-> 2-methylacetoacetyl-CoA(4-) + H+ + NADH  (cytosol)
   Genes: ((g.209412.CDS.1870 or g.209412.CDS.4479 or g.209412.CDS.2186 or g.209412.CDS.2411) and g.209412.CDS.1870) or (g.209412.CDS.1870 or g.209412.CDS.4479 or g.209412.CDS.2186 or g.209412.CDS.2411)

101. fatty-acid--CoA ligase (tetradecanoate)
   ATP + CoA + tetradecanoate (n-C14:0) <-> AMP + Diphosphate + Tetradecanoyl-CoA (n-C14:0CoA)  (cytosol)
   Genes: g.209412.CDS.740 or g.209412.CDS.513 or g.209412.CDS.2960 or g.209412.CDS.2379 or g.209412.CDS.2303 or g.209412.CDS.1971 or g.209412.CDS.2033 or g.209412.CDS.2602 or g.209412.CDS.763

102. C160 Fatty Acid Activation, EC 6.2.1.3
   ATP + CoA + Hexadecanoate (n-C16:0) -> AMP + Palmitoyl-CoA (n-C16:0CoA) + Diphosphate  (cytosol)
   Genes: (g.209412.CDS.2602 or g.209412.CDS.763 or g.209412.CDS.740 or g.209412.CDS.2960 or g.209412.CDS.2379 or g.209412.CDS.513 or g.209412.CDS.2303 or g.209412.CDS.2033 or g.209412.CDS.1971) or g.209412.CDS.2960

103. Fatty-Acid- Coenzyme A Ligase (Hexadecenoate)
   ATP + CoA + Hexadecenoate (n-C16:1) <-> AMP + Hexadecenoyl-CoA (n-C16:1CoA) + Diphosphate  (cytosol)
   Genes: g.209412.CDS.513 or g.209412.CDS.2379 or g.209412.CDS.2960 or g.209412.CDS.740 or g.209412.CDS.1971 or g.209412.CDS.2033 or g.209412.CDS.2303 or g.209412.CDS.2602 or g.209412.CDS.763

104. C180 Fatty Acid Activation, EC 6.2.1.3
   ATP + CoA + octadecanoate (n-C18:0) -> AMP + Diphosphate + Stearoyl-CoA (n-C18:0CoA)  (cytosol)
   Genes: g.209412.CDS.2602 or g.209412.CDS.763 or g.209412.CDS.740 or g.209412.CDS.2960 or g.209412.CDS.2379 or g.209412.CDS.513 or g.209412.CDS.2303 or g.209412.CDS.2033 or g.209412.CDS.1971

105. C181 Fatty Acid Activation, EC 6.2.1.3
   ATP + CoA + octadecenoate (n-C18:1) -> AMP + Octadecenoyl-CoA (n-C18:1CoA) + Diphosphate  (cytosol)
   Genes: g.209412.CDS.2602 or g.209412.CDS.763 or g.209412.CDS.740 or g.209412.CDS.2379 or g.209412.CDS.2960 or g.209412.CDS.513 or g.209412.CDS.2303 or g.209412.CDS.2033 or g.209412.CDS.1971

106. fatty-acid--CoA ligase (ANTEISO15), EC 6.2.1.3
   ATP + CoA + Fatty acid (Anteiso-C15:0) <-> fa4coa,Anteiso-C15:0 CoA Anteisopentadecanoyl-CoA + AMP + Diphosphate  (cytosol)
   Genes: g.209412.CDS.2033 or g.209412.CDS.1971 or g.209412.CDS.2303 or g.209412.CDS.2960 or g.209412.CDS.2379 or g.209412.CDS.513 or g.209412.CDS.740 or g.209412.CDS.763 or g.209412.CDS.2602

107. fatty-acid--CoA ligase (ANTEISO17), EC 6.2.1.3
   ATP + CoA + Fatty acid (Anteiso-C17:0) <-> fa12coa,Anteiso-C17:0 CoA Anteisoheptadecanoyl-CoA + AMP + Diphosphate  (cytosol)
   Genes: g.209412.CDS.2303 or g.209412.CDS.1971 or g.209412.CDS.2033 or g.209412.CDS.740 or g.209412.CDS.513 or g.209412.CDS.2960 or g.209412.CDS.2379 or g.209412.CDS.763 or g.209412.CDS.2602

108. fatty-acid--CoA ligase (ISO14), EC 6.2.1.3
   ATP + CoA + Fatty acid (Iso-C14:0) <-> AMP + fa1coa,Iso-C14:0 CoA Isotetradecanoyl-CoA + Diphosphate  (cytosol)
   Genes: g.209412.CDS.2379 or g.209412.CDS.2960 or g.209412.CDS.513 or g.209412.CDS.740 or g.209412.CDS.2033 or g.209412.CDS.1971 or g.209412.CDS.2303 or g.209412.CDS.2602 or g.209412.CDS.763

109. fatty-acid--CoA ligase (ISO15), EC 6.2.1.3
   ATP + CoA + Fatty acid (Iso-C15:0) <-> AMP + fa3coa,Iso-C15:0 CoA Isopentadecanoyl-CoA + Diphosphate  (cytosol)
   Genes: g.209412.CDS.2602 or g.209412.CDS.763 or g.209412.CDS.513 or g.209412.CDS.2960 or g.209412.CDS.2379 or g.209412.CDS.740 or g.209412.CDS.1971 or g.209412.CDS.2033 or g.209412.CDS.2303

110. fatty-acid--CoA ligase (ISO16), EC 6.2.1.3
   ATP + CoA + Fatty acid (iso-C16:0) <-> AMP + fa6coa,Iso-C16:0 CoA Isohexadecanoyl-CoA + Diphosphate  (cytosol)
   Genes: g.209412.CDS.1971 or g.209412.CDS.2033 or g.209412.CDS.2303 or g.209412.CDS.513 or g.209412.CDS.2379 or g.209412.CDS.2960 or g.209412.CDS.740 or g.209412.CDS.763 or g.209412.CDS.2602

111. fatty-acid--CoA ligase (ISO17), EC 6.2.1.3
   ATP + CoA + Fatty acid (Iso-C17:0) <-> AMP + fa11coa, Iso-C17:0 CoA Isoheptadecanoyl-CoA + Diphosphate  (cytosol)
   Genes: g.209412.CDS.2602 or g.209412.CDS.763 or g.209412.CDS.740 or g.209412.CDS.513 or g.209412.CDS.2379 or g.209412.CDS.2960 or g.209412.CDS.2303 or g.209412.CDS.1971 or g.209412.CDS.2033

112. 3-hydroxyacyl-CoA dehydrogenase (acetoacetyl-CoA), EC 1.1.1.35
   Acetoacetyl-CoA + H+ + NADH <-> (S)-3-hydroxybutanoyl-CoA(4-) + NAD+  (cytosol)
   Genes: ((g.209412.CDS.4479 or g.209412.CDS.2411 or g.209412.CDS.2186 or g.209412.CDS.1870) and g.209412.CDS.1870) or (g.209412.CDS.2186 or g.209412.CDS.2411 or g.209412.CDS.4479 or g.209412.CDS.1870)

113. 3-hydroxyacyl-CoA dehydrogenase (3-oxohexanoyl-CoA), EC 1.1.1.35
   3-Oxohexanoyl-CoA + H+ + NADH <-> (S)-3-Hydroxyhexanoyl-CoA + NAD+  (cytosol)
   Genes: (g.209412.CDS.1870 and (g.209412.CDS.1870 or g.209412.CDS.2411 or g.209412.CDS.2186 or g.209412.CDS.4479)) or (g.209412.CDS.4479 or g.209412.CDS.2411 or g.209412.CDS.2186 or g.209412.CDS.1870)

114. 3-hydroxyacyl-CoA dehydrogenase (3-oxooctanoyl-CoA), EC 1.1.1.35
   3-Oxooctanoyl-CoA + H+ + NADH <-> (S)-3-Hydroxyoctanoyl-CoA + NAD+  (cytosol)
   Genes: (g.209412.CDS.1870 and (g.209412.CDS.2411 or g.209412.CDS.2186 or g.209412.CDS.4479 or g.209412.CDS.1870)) or (g.209412.CDS.4479 or g.209412.CDS.2411 or g.209412.CDS.2186 or g.209412.CDS.1870)

115. 3-hydroxyacyl-CoA dehydratase (3-hydroxyoctanoyl-CoA), EC 4.2.1.17
   (S)-3-Hydroxyoctanoyl-CoA <-> H2O + trans-Oct-2-enoyl-CoA  (cytosol)
   Genes: g.209412.CDS.2396 or g.209412.CDS.3866 or g.209412.CDS.4809 or g.209412.CDS.2424 or g.209412.CDS.350 or g.209412.CDS.4900 or g.209412.CDS.1487

116. acyl-CoA dehydrogenase (octanoyl-CoA), reversed, EC 1.3.8.7, 1.3.8.8
   H+ + NADH + trans-Oct-2-enoyl-CoA -> NAD+ + Octanoyl-CoA (n-C8:0CoA)  (cytosol)
   Genes: g.209412.CDS.3003

117. 3-hydroxyacyl-CoA dehydrogenase (3-oxodecanoyl-CoA), EC 1.1.1.35
   3-Oxodecanoyl-CoA + H+ + NADH <-> (S)-3-Hydroxydecanoyl-CoA + NAD+  (cytosol)
   Genes: ((g.209412.CDS.1870 or g.209412.CDS.2411 or g.209412.CDS.2186 or g.209412.CDS.4479) and g.209412.CDS.1870) or (g.209412.CDS.1870 or g.209412.CDS.4479 or g.209412.CDS.2186 or g.209412.CDS.2411)

118. 3-hydroxyacyl-CoA dehydratase (3-hydroxydecanoyl-CoA), EC 4.2.1.17
   (S)-3-Hydroxydecanoyl-CoA <-> trans-Dec-2-enoyl-CoA + H2O  (cytosol)
   Genes: g.209412.CDS.350 or g.209412.CDS.4900 or g.209412.CDS.1487 or g.209412.CDS.2424 or g.209412.CDS.4809 or g.209412.CDS.2396 or g.209412.CDS.3866

119. acyl-CoA dehydrogenase (decanoyl-CoA), reversed, EC 1.3.8.7, 1.3.8.8
   trans-Dec-2-enoyl-CoA + H+ + NADH -> Decanoyl-CoA (n-C10:0CoA) + NAD+  (cytosol)
   Genes: g.209412.CDS.3003

120. 3-hydroxyacyl-CoA dehydrogenase (3-oxododecanoyl-CoA), EC 1.1.1.35
   3-Oxododecanoyl-CoA + H+ + NADH <-> (S)-3-Hydroxydodecanoyl-CoA + NAD+  (cytosol)
   Genes: ((g.209412.CDS.1870 or g.209412.CDS.4479 or g.209412.CDS.2186 or g.209412.CDS.2411) and g.209412.CDS.1870) or (g.209412.CDS.2411 or g.209412.CDS.2186 or g.209412.CDS.4479 or g.209412.CDS.1870)

121. 3-hydroxyacyl-CoA dehydratase (3-hydroxydodecanoyl-CoA), EC 4.2.1.17
   (S)-3-Hydroxydodecanoyl-CoA <-> trans-Dodec-2-enoyl-CoA + H2O  (cytosol)
   Genes: g.209412.CDS.4900 or g.209412.CDS.350 or g.209412.CDS.1487 or g.209412.CDS.2424 or g.209412.CDS.4809 or g.209412.CDS.3866 or g.209412.CDS.2396

122. acyl-CoA dehydrogenase (dodecanoyl-CoA), reversed, EC 1.3.8.7, 1.3.8.8
   trans-Dodec-2-enoyl-CoA + H+ + NADH -> Dodecanoyl-CoA (n-C12:0CoA) + NAD+  (cytosol)
   Genes: g.209412.CDS.3003

123. 3-hydroxyacyl-CoA dehydrogenase (3-oxotetradecanoyl-CoA), EC 1.1.1.35
   3-Oxotetradecanoyl-CoA + H+ + NADH <-> (S)-3-Hydroxytetradecanoyl-CoA + NAD+  (cytosol)
   Genes: (g.209412.CDS.1870 and (g.209412.CDS.4479 or g.209412.CDS.2186 or g.209412.CDS.2411 or g.209412.CDS.1870)) or (g.209412.CDS.4479 or g.209412.CDS.2186 or g.209412.CDS.2411 or g.209412.CDS.1870)

124. 3-hydroxyacyl-CoA dehydratase (3-hydroxytetradecanoyl-CoA), EC 4.2.1.17
   (S)-3-Hydroxytetradecanoyl-CoA <-> H2O + trans-Tetradec-2-enoyl-CoA  (cytosol)
   Genes: g.209412.CDS.4809 or g.209412.CDS.3866 or g.209412.CDS.2396 or g.209412.CDS.1487 or g.209412.CDS.350 or g.209412.CDS.4900 or g.209412.CDS.2424

125. acyl-CoA dehydrogenase (tetradecanoyl-CoA), reversed, EC 1.3.8.7, 1.3.8.8
   H+ + NADH + trans-Tetradec-2-enoyl-CoA -> NAD+ + Tetradecanoyl-CoA (n-C14:0CoA)  (cytosol)
   Genes: g.209412.CDS.3003

126. 3-hydroxyacyl-CoA dehydrogenase (3-oxohexadecanoyl-CoA), EC 1.1.1.35
   3-oxopalmitoyl-CoA(4-) + H+ + NADH <-> (S)-3-Hydroxyhexadecanoyl-CoA + NAD+  (cytosol)
   Genes: ((g.209412.CDS.2186 or g.209412.CDS.2411 or g.209412.CDS.4479 or g.209412.CDS.1870) and g.209412.CDS.1870) or (g.209412.CDS.1870 or g.209412.CDS.4479 or g.209412.CDS.2186 or g.209412.CDS.2411)

127. 3-hydroxyacyl-CoA dehydratase (3-hydroxyhexadecanoyl-CoA), EC 4.2.1.17
   (S)-3-Hydroxyhexadecanoyl-CoA <-> H2O + trans-Hexadec-2-enoyl-CoA  (cytosol)
   Genes: g.209412.CDS.4809 or g.209412.CDS.2396 or g.209412.CDS.3866 or g.209412.CDS.350 or g.209412.CDS.1487 or g.209412.CDS.4900 or g.209412.CDS.2424

128. acyl-CoA dehydrogenase (hexadecanoyl-CoA), irreversible, EC 1.3.8.7, 1.3.8.8
   H+ + trans-Hexadec-2-enoyl-CoA + NADH -> NAD+ + Palmitoyl-CoA (n-C16:0CoA)  (cytosol)
   Genes: g.209412.CDS.3003

129. 3-hydroxyadipyl-CoA dehydrogenase (NADH), EC 1.1.1.35
   (3S)-3-Hydroxyadipyl-CoA + NAD+ -> H+ + NADH + 3-Oxoadipyl-CoA  (cytosol)
   Genes: (g.209412.CDS.1870 and (g.209412.CDS.2186 or g.209412.CDS.2411 or g.209412.CDS.4479 or g.209412.CDS.1870)) or (g.209412.CDS.2186 or g.209412.CDS.2411 or g.209412.CDS.4479 or g.209412.CDS.1870)

130. beta-ketoacyl-ACP synthase, EC 2.3.1.41
   Acetyl-ACP + H+ + Malonyl-[acyl-carrier protein] -> acyl carrier protein + Acetoacetyl-ACP + CO2  (cytosol)
   Genes: (g.209412.CDS.399 or g.209412.CDS.4510) and g.209412.CDS.15

131. 3-oxoacyl-[acyl-carrier-protein] reductase (n-C4:0), EC 1.1.1.100
   Acetoacetyl-ACP + H+ + NADPH <-> (3R)-3-Hydroxyacyl-[acyl-carrier protein] + NADP+  (cytosol)
   Genes: g.209412.CDS.4502 or g.209412.CDS.3789 or g.209412.CDS.3424 or g.209412.CDS.2218 or g.209412.CDS.469 or g.209412.CDS.1891 or g.209412.CDS.628 or g.209412.CDS.3824 or g.209412.CDS.3025 or g.209412.CDS.3290 or g.209412.CDS.560 or g.209412.CDS.1302 or g.209412.CDS.3122 or g.209412.CDS.2094 or g.209412.CDS.981 or g.209412.CDS.2922

132. 3-hydroxyacyl-[acyl-carrier-protein] dehydratase (n-C4:0), EC 4.2.1.59
   (3R)-3-Hydroxyacyl-[acyl-carrier protein] -> But-2-enoyl-[acyl-carrier protein] + H2O  (cytosol)
   Genes: g.209412.CDS.1087

133. enoyl-[acyl-carrier-protein] reductase (NADH) (n-C4:0), EC 1.3.1.9
   But-2-enoyl-[acyl-carrier protein] + H+ + NADH -> Butyryl-ACP (n-C4:0ACP) + NAD+  (cytosol)
   Genes: g.209412.CDS.834

134. 3-oxoacyl-[acyl-carrier-protein] synthase (n-C6:0), EC 2.3.1.41
   Butyryl-ACP (n-C4:0ACP) + H+ + Malonyl-[acyl-carrier protein] -> 3-Oxohexanoyl-[acyl-carrier protein] + acyl carrier protein + CO2  (cytosol)
   Genes: g.209412.CDS.15 and (g.209412.CDS.399 or g.209412.CDS.4510)

135. 3-oxoacyl-[acyl-carrier-protein] reductase (n-C6:0), EC 1.1.1.100
   3-Oxohexanoyl-[acyl-carrier protein] + H+ + NADPH <-> (R)-3-Hydroxyhexanoyl-[acyl-carrier protein] + NADP+  (cytosol)
   Genes: g.209412.CDS.981 or g.209412.CDS.2094 or g.209412.CDS.2922 or g.209412.CDS.560 or g.209412.CDS.1302 or g.209412.CDS.3122 or g.209412.CDS.3290 or g.209412.CDS.3824 or g.209412.CDS.3025 or g.209412.CDS.1891 or g.209412.CDS.628 or g.209412.CDS.3424 or g.209412.CDS.2218 or g.209412.CDS.469 or g.209412.CDS.4502 or g.209412.CDS.3789

136. 3-hydroxyacyl-[acyl-carrier-protein] dehydratase (n-C6:0), EC 4.2.1.59
   (R)-3-Hydroxyhexanoyl-[acyl-carrier protein] -> H2O + trans-Hex-2-enoyl-[acyl-carrier protein]  (cytosol)
   Genes: g.209412.CDS.1087

137. enoyl-[acyl-carrier-protein] reductase (NADH) (n-C6:0), EC 1.3.1.9
   H+ + NADH + trans-Hex-2-enoyl-[acyl-carrier protein] -> Hexanoyl-ACP (n-C6:0ACP) + NAD+  (cytosol)
   Genes: g.209412.CDS.834

138. 3-oxoacyl-[acyl-carrier-protein] synthase (n-C8:0), EC 2.3.1.41
   H+ + Hexanoyl-ACP (n-C6:0ACP) + Malonyl-[acyl-carrier protein] -> 3-Oxooctanoyl-[acyl-carrier protein] + acyl carrier protein + CO2  (cytosol)
   Genes: (g.209412.CDS.4510 or g.209412.CDS.399) and g.209412.CDS.15

139. 3-oxoacyl-[acyl-carrier-protein] reductase (n-C8:0), EC 1.1.1.100
   3-Oxooctanoyl-[acyl-carrier protein] + H+ + NADPH <-> (R)-3-Hydroxyoctanoyl-[acyl-carrier protein] + NADP+  (cytosol)
   Genes: g.209412.CDS.2094 or g.209412.CDS.981 or g.209412.CDS.2922 or g.209412.CDS.3290 or g.209412.CDS.1302 or g.209412.CDS.560 or g.209412.CDS.3122 or g.209412.CDS.628 or g.209412.CDS.1891 or g.209412.CDS.3824 or g.209412.CDS.3025 or g.209412.CDS.3424 or g.209412.CDS.469 or g.209412.CDS.2218 or g.209412.CDS.4502 or g.209412.CDS.3789

140. 3-hydroxyacyl-[acyl-carrier-protein] dehydratase (n-C8:0), EC 4.2.1.59
   (R)-3-Hydroxyoctanoyl-[acyl-carrier protein] -> H2O + trans-Oct-2-enoyl-[acyl-carrier protein]  (cytosol)
   Genes: g.209412.CDS.1087

141. enoyl-[acyl-carrier-protein] reductase (NADH) (n-C8:0), EC 1.3.1.9
   H+ + NADH + trans-Oct-2-enoyl-[acyl-carrier protein] -> NAD+ + Octanoyl-ACP (n-C8:0ACP)  (cytosol)
   Genes: g.209412.CDS.834

142. 3-oxoacyl-[acyl-carrier-protein] synthase (n-C10:0), EC 2.3.1.41
   H+ + Malonyl-[acyl-carrier protein] + Octanoyl-ACP (n-C8:0ACP) -> 3-Oxodecanoyl-[acyl-carrier protein] + acyl carrier protein + CO2  (cytosol)
   Genes: g.209412.CDS.15 and (g.209412.CDS.4510 or g.209412.CDS.399)

143. 3-oxoacyl-[acyl-carrier-protein] reductase (n-C10:0), EC 1.1.1.100
   3-Oxodecanoyl-[acyl-carrier protein] + H+ + NADPH <-> (R)-3-Hydroxydecanoyl-[acyl-carrier protein] + NADP+  (cytosol)
   Genes: g.209412.CDS.2094 or g.209412.CDS.981 or g.209412.CDS.2922 or g.209412.CDS.3290 or g.209412.CDS.560 or g.209412.CDS.1302 or g.209412.CDS.3122 or g.209412.CDS.628 or g.209412.CDS.1891 or g.209412.CDS.3824 or g.209412.CDS.3025 or g.209412.CDS.3424 or g.209412.CDS.2218 or g.209412.CDS.469 or g.209412.CDS.4502 or g.209412.CDS.3789

144. 3-hydroxyacyl-[acyl-carrier-protein] dehydratase (n-C10:0), EC 4.2.1.59
   (R)-3-Hydroxydecanoyl-[acyl-carrier protein] -> H2O + trans-Dec-2-enoyl-[acyl-carrier protein]  (cytosol)
   Genes: g.209412.CDS.1087

145. enoyl-[acyl-carrier-protein] reductase (NADH) (n-C10:0), EC 1.3.1.9
   H+ + NADH + trans-Dec-2-enoyl-[acyl-carrier protein] -> Decanoyl-ACP (n-C10:0ACP) + NAD+  (cytosol)
   Genes: g.209412.CDS.834

146. 3-oxoacyl-[acyl-carrier-protein] synthase (n-C12:0), EC 2.3.1.41
   Decanoyl-ACP (n-C10:0ACP) + H+ + Malonyl-[acyl-carrier protein] -> 3-Oxododecanoyl-[acyl-carrier protein] + acyl carrier protein + CO2  (cytosol)
   Genes: (g.209412.CDS.399 or g.209412.CDS.4510) and g.209412.CDS.15

147. 3-oxoacyl-[acyl-carrier-protein] reductase (n-C12:0), EC 1.1.1.100
   3-Oxododecanoyl-[acyl-carrier protein] + H+ + NADPH <-> (R)-3-Hydroxydodecanoyl-[acyl-carrier protein] + NADP+  (cytosol)
   Genes: g.209412.CDS.3424 or g.209412.CDS.469 or g.209412.CDS.2218 or g.209412.CDS.628 or g.209412.CDS.1891 or g.209412.CDS.3824 or g.209412.CDS.3025 or g.209412.CDS.4502 or g.209412.CDS.3789 or g.209412.CDS.2094 or g.209412.CDS.981 or g.209412.CDS.2922 or g.209412.CDS.3290 or g.209412.CDS.1302 or g.209412.CDS.560 or g.209412.CDS.3122

148. 3-hydroxyacyl-[acyl-carrier-protein] dehydratase (n-C12:0), EC 4.2.1.59
   (R)-3-Hydroxydodecanoyl-[acyl-carrier protein] -> H2O + trans-Dodec-2-enoyl-[acyl-carrier protein]  (cytosol)
   Genes: g.209412.CDS.1087

149. enoyl-[acyl-carrier-protein] reductase (NADH) (n-C12:0), EC 1.3.1.9
   H+ + NADH + trans-Dodec-2-enoyl-[acyl-carrier protein] -> Dodecanoyl-ACP (n-C12:0ACP) + NAD+  (cytosol)
   Genes: g.209412.CDS.834

150. 3-oxoacyl-[acyl-carrier-protein] synthase (n-C14:0), EC 2.3.1.41
   Dodecanoyl-ACP (n-C12:0ACP) + H+ + Malonyl-[acyl-carrier protein] -> 3-Oxotetradecanoyl-[acyl-carrier protein] + acyl carrier protein + CO2  (cytosol)
   Genes: (g.209412.CDS.399 or g.209412.CDS.4510) and g.209412.CDS.15

151. 3-oxoacyl-[acyl-carrier-protein] reductase (n-C14:0), EC 1.1.1.100
   3-Oxotetradecanoyl-[acyl-carrier protein] + H+ + NADPH <-> (R)-3-Hydroxytetradecanoyl-[acyl-carrier protein] + NADP+  (cytosol)
   Genes: g.209412.CDS.3424 or g.209412.CDS.2218 or g.209412.CDS.469 or g.209412.CDS.3824 or g.209412.CDS.3025 or g.209412.CDS.628 or g.209412.CDS.1891 or g.209412.CDS.4502 or g.209412.CDS.3789 or g.209412.CDS.981 or g.209412.CDS.2094 or g.209412.CDS.2922 or g.209412.CDS.560 or g.209412.CDS.3122 or g.209412.CDS.1302 or g.209412.CDS.3290

152. 3-hydroxyacyl-[acyl-carrier-protein] dehydratase (n-C14:0), EC 4.2.1.59
   (R)-3-Hydroxytetradecanoyl-[acyl-carrier protein] -> H2O + trans-Tetradec-2-enoyl-[acyl-carrier protein]  (cytosol)
   Genes: g.209412.CDS.1087

153. enoyl-[acyl-carrier-protein] reductase (NADH) (n-C14:0), EC 1.3.1.9
   H+ + NADH + trans-Tetradec-2-enoyl-[acyl-carrier protein] -> Myristoyl-ACP (n-C14:0ACP) + NAD+  (cytosol)
   Genes: g.209412.CDS.834

154. 3-oxoacyl-[acyl-carrier-protein] synthase (n-C16:0), EC 2.3.1.41
   H+ + Malonyl-[acyl-carrier protein] + Myristoyl-ACP (n-C14:0ACP) -> 3-Oxohexadecanoyl-[acyl-carrier protein] + acyl carrier protein + CO2  (cytosol)
   Genes: g.209412.CDS.15 and (g.209412.CDS.4510 or g.209412.CDS.399)

155. 3-oxoacyl-[acyl-carrier-protein] reductase (n-C16:0), EC 1.1.1.100
   3-Oxohexadecanoyl-[acyl-carrier protein] + H+ + NADPH <-> R-3-hydroxypalmitoyl-[acyl-carrier protein] + NADP+  (cytosol)
   Genes: g.209412.CDS.2922 or g.209412.CDS.2094 or g.209412.CDS.981 or g.209412.CDS.3290 or g.209412.CDS.560 or g.209412.CDS.1302 or g.209412.CDS.3122 or g.209412.CDS.469 or g.209412.CDS.2218 or g.209412.CDS.3424 or g.209412.CDS.1891 or g.209412.CDS.628 or g.209412.CDS.3824 or g.209412.CDS.3025 or g.209412.CDS.3789 or g.209412.CDS.4502

156. 3-hydroxyacyl-[acyl-carrier-protein] dehydratase (n-C16:0), EC 4.2.1.59
   R-3-hydroxypalmitoyl-[acyl-carrier protein] -> H2O + trans-Hexadec-2-enoyl-[acyl-carrier protein]  (cytosol)
   Genes: g.209412.CDS.1087

157. enoyl-[acyl-carrier-protein] reductase (NADH) (n-C16:0), EC 1.3.1.9
   H+ + NADH + trans-Hexadec-2-enoyl-[acyl-carrier protein] -> NAD+ + Palmitoyl-ACP (n-C16:0ACP)  (cytosol)
   Genes: g.209412.CDS.834

158. 3-oxoacyl-[acyl-carrier-protein] synthase (n-C18:0), EC 2.3.1.41
   H+ + Malonyl-[acyl-carrier protein] + Palmitoyl-ACP (n-C16:0ACP) -> 3-Oxooctadecanoyl-[acyl-carrier protein] + acyl carrier protein + CO2  (cytosol)
   Genes: g.209412.CDS.15 and (g.209412.CDS.4510 or g.209412.CDS.399)

159. 3-oxoacyl-[acyl-carrier-protein] reductase (n-C18:0), EC 1.1.1.100
   3-Oxooctadecanoyl-[acyl-carrier protein] + H+ + NADPH <-> (R)-3-Hydroxyoctadecanoyl-[acyl-carrier protein] + NADP+  (cytosol)
   Genes: g.209412.CDS.3424 or g.209412.CDS.469 or g.209412.CDS.2218 or g.209412.CDS.3824 or g.209412.CDS.3025 or g.209412.CDS.628 or g.209412.CDS.1891 or g.209412.CDS.4502 or g.209412.CDS.3789 or g.209412.CDS.981 or g.209412.CDS.2094 or g.209412.CDS.2922 or g.209412.CDS.3122 or g.209412.CDS.560 or g.209412.CDS.1302 or g.209412.CDS.3290

160. 3-hydroxyacyl-[acyl-carrier-protein] dehydratase (n-C18:0), EC 4.2.1.59
   (R)-3-Hydroxyoctadecanoyl-[acyl-carrier protein] -> H2O + trans-octadec-2-enoyl-[acyl-carrier protein]  (cytosol)
   Genes: g.209412.CDS.1087

161. enoyl-[acyl-carrier-protein] reductase (NADH) (n-C18:0), EC 1.3.1.9
   H+ + NADH + trans-octadec-2-enoyl-[acyl-carrier protein] -> NAD+ + Octadecanoyl-ACP (n-C18:0ACP)  (cytosol)
   Genes: g.209412.CDS.834

162. enoyl-[acyl-carrier-protein] reductase (NADPH) (n-C18:0), EC 1.3.1.10
   H+ + NADPH + trans-octadec-2-enoyl-[acyl-carrier protein] -> NADP+ + Octadecanoyl-ACP (n-C18:0ACP)  (cytosol)
   Genes: g.209412.CDS.5053

163. enoyl-[acyl-carrier-protein] reductase (NADPH) (n-C16:0), EC 1.3.1.10
   H+ + NADPH + trans-Hexadec-2-enoyl-[acyl-carrier protein] -> NADP+ + Palmitoyl-ACP (n-C16:0ACP)  (cytosol)
   Genes: g.209412.CDS.5053

164. enoyl-[acyl-carrier-protein] reductase (NADPH) (n-C14:0), EC 1.3.1.10
   H+ + NADPH + trans-Tetradec-2-enoyl-[acyl-carrier protein] -> Myristoyl-ACP (n-C14:0ACP) + NADP+  (cytosol)
   Genes: g.209412.CDS.5053

165. enoyl-[acyl-carrier-protein] reductase (NADPH) (n-C12:0), EC 1.3.1.10
   H+ + NADPH + trans-Dodec-2-enoyl-[acyl-carrier protein] -> Dodecanoyl-ACP (n-C12:0ACP) + NADP+  (cytosol)
   Genes: g.209412.CDS.5053

166. enoyl-[acyl-carrier-protein] reductase (NADPH) (n-C10:0), EC 1.3.1.10
   H+ + NADPH + trans-Dec-2-enoyl-[acyl-carrier protein] -> Decanoyl-ACP (n-C10:0ACP) + NADP+  (cytosol)
   Genes: g.209412.CDS.5053

167. enoyl-[acyl-carrier-protein] reductase (NADPH) (n-C8:0), EC 1.3.1.10
   H+ + NADPH + trans-Oct-2-enoyl-[acyl-carrier protein] -> NADP+ + Octanoyl-ACP (n-C8:0ACP)  (cytosol)
   Genes: g.209412.CDS.5053

168. enoyl-[acyl-carrier-protein] reductase (NADPH) (n-C6:0), EC 1.3.1.10
   H+ + NADPH + trans-Hex-2-enoyl-[acyl-carrier protein] -> Hexanoyl-ACP (n-C6:0ACP) + NADP+  (cytosol)
   Genes: g.209412.CDS.5053

169. enoyl-[acyl-carrier-protein] reductase (NADPH) (n-C4:0), EC 1.3.1.10
   But-2-enoyl-[acyl-carrier protein] + H+ + NADPH -> Butyryl-ACP (n-C4:0ACP) + NADP+  (cytosol)
   Genes: g.209412.CDS.5053

Subsystem: Fatty acid synthesis